Reactions with no subsystem in Cryptococcus neoformans (part 1 of 2)
Subsystem of Cryptococcus neoformans var. grubii H99 (sysyboom/iCNG99), a genome-scale metabolic model of Cryptococcus neoformans. It holds 223 reactions and 172 genes.

1. ferrocytochrome-c:oxygen oxidoreductase, EC 1.7.2.1, 7.1.1.9
   Oxygen [mitochondria] + 8 H+ [mitochondria] + 4 Ferrocytochrome c [mitochondria] → 2 H2O [mitochondria] + 4 H+ [cytoplasm] + 4 Ferricytochrome c [mitochondria]
   Genes: CNAG_09004 or CNAG_09012 or CNAG_09009
   Note: homology;merlin

2. Oxygen + 4 Ferrocytochrome c2 => 4 Ferricytochrome c2 + 2 H2O, EC 7.1.1.9, 1.7.2.1
   Oxygen + 4 H+ + 4 Ferrocytochrome c2 → 2 H2O + 4 Ferricytochrome c2  (cytoplasm)
   Genes: CNAG_09004

3. Tetradecanoyl-CoA + N-Terminal-glycyl-[protein] => CoA + N-Terminal-N-tetradecanoylglycyl-[protein], EC 2.3.1.97
   Tetradecanoyl-CoA + N-Terminal-glycyl-[protein] → N-Terminal-N-tetradecanoylglycyl-[protein] + CoA  (cytoplasm)
   Genes: CNAG_07926

4. Tetradecanoyl-CoA + N-Terminal-glycyl-[protein] => CoA + N-Terminal-N-tetradecanoylglycyl-[protein], EC 2.3.1.97
   Tetradecanoyl-CoA + N-Terminal-glycyl-[protein] → N-Terminal-N-tetradecanoylglycyl-[protein] + CoA  (nucleus)
   Genes: CNAG_07926

5. 2-dehydro-L-idonate:NADP+ 5-oxidoreductase, EC 1.1.1.274, 1.1.1.346
   NADPH + H+ + 2,5-Didehydro-D-gluconate → NADP+ + 2-Dehydro-L-idonate  (cytoplasm)
   Genes: CNAG_07801 or CNAG_01615

6. all-trans-pentaprenyl-diphosphate diphosphate-lyase (cyclizing, ophiobolin-F-forming), EC 4.2.3.145
   H2O + all-trans-Pentaprenyl diphosphate → Ophiobolin F + H+ + Diphosphate  (cytoplasm)
   Genes: CNAG_07780

7. all-trans-pentaprenyl-diphosphate diphosphate-lyase (cyclizing, ophiobolin-F-forming), EC 4.2.3.145
   H2O + all-trans-Pentaprenyl diphosphate → Ophiobolin F + H+ + Diphosphate  (nucleus)
   Genes: CNAG_07780

8. squalene synthase, EC 2.5.1.21
   2 trans,trans-Farnesyl diphosphate + NADPH → Squalene + NADP+ + H+ + 2 Diphosphate  (cytoplasm)
   Genes: CNAG_07510
   Note: homology;annotation;merlin

9. adenosine-3',5'-bisphosphate 3'-phosphohydrolase, EC 3.1.3.7, 3.1.3.97
   H2O + Adenosine 3',5'-bisphosphate → Orthophosphate + AMP  (cytoplasm)
   Genes: CNAG_07354
   Note: homology;annotation

10. Dihydrolipoamide:NAD+ oxidoreductase, EC 1.8.1.4
   NAD+ + Dihydrolipoamide → NADH + Lipoamide + 2 H+  (mitochondria)
   Genes: CNAG_07004
   Note: homology;annotation

11. cellobiose glucohydrolase, EC 3.2.1.21
   H2O + Cellobiose → 2 beta-D-Glucose  (cytoplasm)
   Genes: CNAG_06985 or CNAG_02588 or CNAG_07600 or CNAG_06936 or CNAG_07707 or CNAG_05369 or CNAG_06931
   Note: homology;annotation

12. Cyanoglycoside glucohydrolase, EC 3.2.1.21
   H2O + Cyanoglycoside ⇌ D-Glucose + Cyanohydrin  (cytoplasm)
   Genes: CNAG_06985 or CNAG_02588 or CNAG_07600 or CNAG_06936 or CNAG_07707 or CNAG_05369 or CNAG_06931
   Note: homology;annotation

13. cellobiose glucohydrolase, EC 3.2.1.21
   H2O + Cellobiose → 2 beta-D-Glucose  (extracellular)
   Genes: CNAG_06985 or CNAG_02588 or CNAG_07600 or CNAG_06936 or CNAG_07707 or CNAG_05369 or CNAG_06931
   Note: homology;annotation

14. Cyanoglycoside glucohydrolase, EC 3.2.1.21
   H2O + Cyanoglycoside ⇌ D-Glucose + Cyanohydrin  (extracellular)
   Genes: CNAG_06985 or CNAG_02588 or CNAG_07600 or CNAG_06936 or CNAG_07707 or CNAG_05369 or CNAG_06931
   Note: homology;annotation

15. cellobiose glucohydrolase, EC 3.2.1.21
   H2O + Cellobiose → 2 beta-D-Glucose  (nucleus)
   Genes: CNAG_06985 or CNAG_02588 or CNAG_07600 or CNAG_06936 or CNAG_07707 or CNAG_05369 or CNAG_06931
   Note: homology;annotation

16. Cyanoglycoside glucohydrolase, EC 3.2.1.21
   H2O + Cyanoglycoside ⇌ D-Glucose + Cyanohydrin  (nucleus)
   Genes: CNAG_06985 or CNAG_02588 or CNAG_07600 or CNAG_06936 or CNAG_07707 or CNAG_05369 or CNAG_06931
   Note: homology;annotation

17. D-ribulose 5-phosphate,D-glyceraldehyde 3-phosphate pyridoxal 5'-phosphate-lyase, EC 4.3.3.6
   L-Glutamine + D-Ribulose 5-phosphate + D-Glyceraldehyde 3-phosphate → Pyridoxal phosphate + Orthophosphate + L-Glutamate + 3 H2O  (cytoplasm)
   Genes: CNAG_06908 or CNAG_07531
   Note: homology;annotation

18. L-glutamate:ferredoxin oxidoreductase (deaminating), EC 1.4.7.1
   2 Oxidized ferredoxin + L-Glutamate + H2O → 2 Reduced ferredoxin + Ammonia + 2-Oxoglutarate  (cytoplasm)
   Genes: CNAG_04862

19. Hydrogen-sulfide:ferredoxin oxidoreductase, EC 1.8.7.1
   6 Oxidized ferredoxin + Hydrogen selenide + 3 H2O ⇌ Selenite + 6 Reduced ferredoxin + H+  (cytoplasm)
   Genes: CNAG_05070

20. R12933_c, EC 6.3.3.3
   CO2 + 7,8-Diaminononanoate ⇌ 2 H+ + 8-Amino-7-(carboxyamino)nonanoate  (cytoplasm)
   Genes: CNAG_06739
   Note: homology;annotation

21. R11316_ex, EC 3.2.1.52
   H2O + (GlcNAc)4(LFuc)1(Man)3(Xyl)1(Asn)1 ⇌ N-Acetyl-D-glucosamine + G10665  (extracellular)
   Genes: CNAG_06659
   Note: homology;annotation

22. Acetyl-CoA:carnitine O-acetyltransferase, EC 2.3.1.7
   Carnitine + Acetyl-CoA ⇌ O-Acetylcarnitine + CoA  (cytoplasm)
   Genes: CNAG_06551 or CNAG_00537 or CNAG_05042
   Note: homology;annotation

23. Acetyl-CoA:carnitine O-acetyltransferase, EC 2.3.1.7
   Carnitine + Acetyl-CoA ⇌ O-Acetylcarnitine + CoA  (mitochondria)
   Genes: CNAG_06551 or CNAG_00537 or CNAG_05042
   Note: homology;annotation

24. ATP:1D-myo-inositol-1,4,5-trisphosphate 3,6-phosphotransferase, EC 2.7.1.151
   D-myo-Inositol 1,4,5-trisphosphate + 2 ATP → 2 H+ + 2 ADP + 1D-myo-Inositol 1,3,4,5,6-pentakisphosphate  (cytoplasm)
   Genes: CNAG_06500 or CNAG_02802
   Note: homology;annotation

25. ATP:1D-myo-inositol-1,3,4,5-tetrakisphosphate 6-phosphotransferase, EC 2.7.1.151
   ATP + 1D-myo-Inositol 1,3,4,5-tetrakisphosphate → H+ + ADP + 1D-myo-Inositol 1,3,4,5,6-pentakisphosphate  (cytoplasm)
   Genes: CNAG_06500 or CNAG_02802
   Note: homology;annotation

26. ATP:1D-myo-inositol-1,4,5-trisphosphate 3,6-phosphotransferase, EC 2.7.1.151
   D-myo-Inositol 1,4,5-trisphosphate + 2 ATP → 2 H+ + 2 ADP + 1D-myo-Inositol 1,3,4,5,6-pentakisphosphate  (nucleus)
   Genes: CNAG_06500 or CNAG_02802
   Note: homology;annotation

27. ATP:1D-myo-inositol-1,3,4,5-tetrakisphosphate 6-phosphotransferase, EC 2.7.1.151
   ATP + 1D-myo-Inositol 1,3,4,5-tetrakisphosphate → H+ + ADP + 1D-myo-Inositol 1,3,4,5,6-pentakisphosphate  (nucleus)
   Genes: CNAG_06500 or CNAG_02802
   Note: homology;annotation

28. m7G5'ppp5'X m7GMP phosphohydrolase, EC 3.6.1.59
   H2O + 7-Methylguanosine 5'-triphospho-5'-oligonucleotide ⇌ Oligonucleotide 5'-diphosphate + 7-Methylguanosine 5'-phosphate  (cytoplasm)
   Genes: CNAG_06359
   Note: homology;annotation

29. Acetyl-CoA + Histone-L-lysine => CoA + Histone N6-acetyl-L-lysine, EC 2.3.1.48
   Histone-L-lysine + Acetyl-CoA → Histone N6-acetyl-L-lysine + CoA  (cytoplasm)
   Genes: CNAG_06322 or CNAG_00561 or CNAG_03583 or CNAG_03826

30. Acetyl-CoA + Histone-L-lysine => CoA + Histone N6-acetyl-L-lysine, EC 2.3.1.48
   Histone-L-lysine + Acetyl-CoA → Histone N6-acetyl-L-lysine + CoA  (nucleus)
   Genes: CNAG_06322 or CNAG_00561 or CNAG_03583 or CNAG_03826

31. rxn03282, EC 1.1.1.1
   NAD+ + 3alpha,7alpha,26-Trihydroxy-5beta-cholestane → NADH + H+ + 3alpha,7alpha-Dihydroxy-5beta-cholestan-26-al  (cytoplasm)
   Genes: CNAG_06168

32. 3alpha,7alpha-Dihydroxy-5beta-cholestan-26-al:NAD+ oxidoreductase, EC 1.2.1.3
   NAD+ + H2O + 3alpha,7alpha-Dihydroxy-5beta-cholestan-26-al → NADH + 2 H+ + 3alpha,7alpha-Dihydroxy-5beta-cholestanate  (cytoplasm)
   Genes: CNAG_06010 or CNAG_06018 or CNAG_01078 or CNAG_00735 or CNAG_05113 or CNAG_06628
   Note: homology;annotation

33. fatty acid carboxy-lyase (light-dependent, alkane-forming), EC 4.1.1.106
   Long-chain fatty acid ⇌ Long-chain alkane + CO2  (cytoplasm)
   Genes: CNAG_06081

34. S-adenosyl-L-methionine:(E)-prop-1-ene-1,2,3-tricarboxylate 3'-O-methyltransferase, EC 2.1.1.145
   trans-Aconitate + S-Adenosyl-L-methionine → S-Adenosyl-L-homocysteine + (E)-2-(Methoxycarbonylmethyl)butenedioate  (mitochondria)
   Genes: CNAG_06022
   Note: homology;annotation

35. 2-Propyn-1-al:NAD+ oxidoreductase, EC 1.2.1.3
   NAD+ + H2O + 2-Propynal → Propynoate + NADH + 2 H+  (cytoplasm)
   Genes: CNAG_06010 or CNAG_06018 or CNAG_01078 or CNAG_00735 or CNAG_05113 or CNAG_06628
   Note: homology;annotation

36. 2-Propyn-1-al:NAD+ oxidoreductase, EC 1.2.1.3
   NAD+ + H2O + 2-Propynal → Propynoate + NADH + 2 H+  (mitochondria)
   Genes: CNAG_06010 or CNAG_06018 or CNAG_01078 or CNAG_00735 or CNAG_05113 or CNAG_06628
   Note: homology;annotation

37. 3alpha,7alpha-Dihydroxy-5beta-cholestan-26-al:NAD+ oxidoreductase, EC 1.2.1.3
   NAD+ + H2O + 3alpha,7alpha-Dihydroxy-5beta-cholestan-26-al → NADH + 2 H+ + 3alpha,7alpha-Dihydroxy-5beta-cholestanate  (mitochondria)
   Genes: CNAG_06010 or CNAG_06018 or CNAG_01078 or CNAG_00735 or CNAG_05113 or CNAG_06628
   Note: homology;annotation

38. NADPH:oxidized-thioredoxin oxidoreductase, EC 1.8.1.9
   Thioredoxin disulfide + NADPH + H+ → Thioredoxin + NADP+  (cytoplasm)
   Genes: CNAG_05847
   Note: homology;annotation

39. biotin-carboxyl-carrier-protein:carbon-dioxide ligase (ADP-forming), EC 6.3.4.14
   Holo-[carboxylase] + HCO3- + ATP → Orthophosphate + H+ + Carboxybiotin-carboxyl-carrier protein + ADP  (mitochondria)
   Genes: CNAG_05759 or CNAG_01680 or CNAG_05907
   Note: homology;annotation

40. (3R)-3-hydroxyacyl-CoA hydro-lyase, EC 4.2.1.119
   (3R)-3-Hydroxyacyl-CoA ⇌ trans-2,3-Dehydroacyl-CoA + H2O  (peroxisome)
   Genes: CNAG_05721

41. O-acetyl-ADP-D-ribose carboxylesterase, EC 3.1.1.106
   H2O + 3''-O-Acetyl-ADP-D-ribose ⇌ H+ + ADP-ribose + Acetate  (mitochondria)
   Genes: CNAG_05396
   Note: homology;annotation

42. O-acetyl-ADP-D-ribose carboxylesterase, EC 3.1.1.106
   O-Acetyl-ADP-ribose + H2O ⇌ H+ + ADP-ribose + Acetate  (mitochondria)
   Genes: CNAG_05396
   Note: homology;annotation

43. O-Acetylhomoserine succinate-lyase (adding cysteine), EC 2.5.1.48
   O-Acetyl-L-homoserine + L-Selenocysteine ⇌ L-Selenocystathionine + Acetate  (mitochondria)
   Genes: CNAG_01609
   Note: homology;annotation

44. UDP-alpha-D-glucose:glycogenin alpha-D-glucosyltransferase, EC 2.4.1.186
   UDP-glucose + Glycogenin ⇌ UDP + alpha-D-Glucosylglycogenin  (cytoplasm)
   Genes: CNAG_05293
   Note: homology;annotation

45. ADP-alpha-D-glucose:D-glucose-6-phosphate 1-alpha-D-glucosyltransferase (configuration-retaining), EC 2.4.1.347
   D-Glucose 6-phosphate + ADP-glucose ⇌ alpha,alpha'-Trehalose 6-phosphate + ADP  (cytoplasm)
   Genes: CNAG_05292
   Note: homology;annotation

46. methylamine:oxygen oxidoreductase (deaminating) (copper-containing), EC 1.4.3.21
   Oxygen + Methylamine + H2O → Hydrogen peroxide + Formaldehyde + Ammonia  (cytoplasm)
   Genes: CNAG_05114
   Note: homology;annotation

47. RXN-6581
   Mycothiol + Formaldehyde → S-(Hydroxymethyl)mycothiol  (cytoplasm)
   Note: homology;merlin

48. ATP + (6S)-6beta-Hydroxy-1,4,5,6-tetrahydronicotinamide-adenine dinucleotide => ADP + Orthophosphate + NADH, EC 4.2.1.93
   ATP + (6S)-6beta-Hydroxy-1,4,5,6-tetrahydronicotinamide-adenine dinucleotide → Orthophosphate + NADH + 4 H+ + ADP  (peroxisome)
   Genes: CNAG_05097

49. ATP + (6S)-6beta-Hydroxy-1,4,5,6-tetrahydronicotinamide-adenine dinucleotide phosphate <=> ADP + Orthophosphate + NADPH, EC 4.2.1.93
   ATP + (6S)-6beta-Hydroxy-1,4,5,6-tetrahydronicotinamide-adenine dinucleotide phosphate → Orthophosphate + NADPH + 6 H+ + ADP  (peroxisome)
   Genes: CNAG_05097

50. Hydrogen-sulfide:ferredoxin oxidoreductase, EC 1.8.7.1
   6 Oxidized ferredoxin + Hydrogen selenide + 3 H2O ⇌ Selenite + 6 Reduced ferredoxin + H+  (nucleus)
   Genes: CNAG_05070

51. O3-Acetyl-L-serine acetate-lyase (adding hydrogen sulfide), EC 2.5.1.47
   O-Acetyl-L-serine + Hydrogen selenide → L-Selenocysteine + H+ + Acetate  (mitochondria)
   Genes: CNAG_05028 or CNAG_05611
   Note: homology;annotation

52. O3-acetyl-L-serine:thiosulfate 2-amino-2-carboxyethyltransferase (reducing, L-cysteine-forming);, EC 2.5.1.47, 2.5.1.49
   Thiosulfate + Thioredoxin + O-Acetyl-L-serine → Thioredoxin disulfide + Sulfite + L-Cysteine + 2 H+ + Acetate  (mitochondria)
   Genes: CNAG_05028 or CNAG_05611
   Note: homology;annotation

53. O-Succinyl-L-homoserine succinate-lyase (adding cysteine), EC 2.5.1.48
   Succinate + Cystathionine ⇌ O-Succinyl-L-homoserine + L-Cysteine  (mitochondria)
   Genes: CNAG_01609
   Note: homology;annotation

54. L-cysteine:sulfur-acceptor sulfurtransferase, EC 2.8.1.7
   L-Cysteine + H+ + [Protein]-L-cysteine ⇌ L-Alanine + [Protein]-S-sulfanyl-L-cysteine  (mitochondria)
   Genes: CNAG_01442
   Note: homology;annotation

55. [enzyme]-S-sulfanylcysteine:sulfur-acceptor sulfurtransferase, EC 2.8.1.7
   [Protein]-L-cysteine + [Enzyme]-S-sulfanylcysteine ⇌ [Protein]-S-sulfanyl-L-cysteine + [Enzyme]-cysteine  (mitochondria)
   Genes: CNAG_01442
   Note: homology;annotation

56. Dextrin 6-alpha-D-glucanohydrolase, EC 3.2.1.33
   Starch + H2O → Amylose + alpha-D-Glucose  (cytoplasm)
   Genes: CNAG_04879
   Note: homology;annotation

57. alpha,alpha-Trehalose + Orthophosphate <=> alpha-D-Glucose + D-Glucose 1-phosphate, EC 2.4.1.231
   Orthophosphate + alpha,alpha-Trehalose ⇌ D-Glucose 1-phosphate + alpha-D-Glucose  (cytoplasm)
   Genes: CNAG_03113

58. diphthine:ammonia ligase (AMP-forming), EC 6.3.1.14
   Peptide diphthine + ATP + Ammonia → Peptide diphthamide + 2 H+ + Diphosphate + AMP  (mitochondria)
   Genes: CNAG_04868
   Note: homology;annotation

59. rxn06818, EC 2.1.1.-
   Se-Adenosylselenomethionine + R ⇌ Se-Adenosyl-L-selenohomocysteine + CH3-R  (mitochondria)
   Genes: CNAG_04777

60. dolichyl-beta-D-mannosyl-phosphate:protein-serine O-D-mannosyltransferase, EC 2.4.1.109
   Dolichyl phosphate D-mannose + [Protein]-L-serine ⇌ H+ + Dolichyl phosphate + 3-O-(alpha-D-Mannosyl)-L-serinyl-[protein]  (cytoplasm)
   Genes: CNAG_04763 or CNAG_00996 or CNAG_06834
   Note: homology;annotation

61. dolichyl-beta-D-mannosyl-phosphate:protein-threonine O-D-mannosyltransferase, EC 2.4.1.109
   Dolichyl phosphate D-mannose + [Protein]-L-threonine ⇌ H+ + Dolichyl phosphate + 3-O-(alpha-D-Mannosyl)-L-threonyl-[protein]  (cytoplasm)
   Genes: CNAG_04763 or CNAG_00996 or CNAG_06834
   Note: homology;annotation

62. dolichyl-beta-D-mannosyl-phosphate:protein-serine O-D-mannosyltransferase, EC 2.4.1.109
   Dolichyl phosphate D-mannose + [Protein]-L-serine ⇌ H+ + Dolichyl phosphate + 3-O-(alpha-D-Mannosyl)-L-serinyl-[protein]  (endoplasmic reticulum)
   Genes: CNAG_04763 or CNAG_00996 or CNAG_06834
   Note: homology;annotation

63. dolichyl-beta-D-mannosyl-phosphate:protein-threonine O-D-mannosyltransferase, EC 2.4.1.109
   Dolichyl phosphate D-mannose + [Protein]-L-threonine ⇌ H+ + Dolichyl phosphate + 3-O-(alpha-D-Mannosyl)-L-threonyl-[protein]  (endoplasmic reticulum)
   Genes: CNAG_04763 or CNAG_00996 or CNAG_06834
   Note: homology;annotation

64. UDP-D-xylose + 3-O-alpha-D-Mannopyranosyl-alpha-D-mannopyranose <=> UMP + 3-O-(6-O-alpha-D-Xylosylphospho-alpha-D-mannopyranosyl)-alpha-D-mannopyranose, EC 2.7.8.32
   UDP-D-xylose + 3-O-alpha-D-Mannopyranosyl-alpha-D-mannopyranose → UMP + H+ + 3-O-(6-O-alpha-D-Xylosylphospho-alpha-D-mannopyranosyl)-alpha-D-mannopyranose  (nucleus)
   Genes: CNAG_04705 or CNAG_04860

65. rxn03874, EC 4.2.1.17
   H2O + Crotonoyl-CoA ⇌ 3-Hydroxybutanoyl-CoA  (mitochondria)
   Genes: CNAG_04531
   Note: homology;annotation

66. (S)-3-Hydroxybutanoyl-CoA:NADP+ oxidoreductase, EC 1.1.1.157
   NADP+ + 3-Hydroxybutanoyl-CoA ⇌ NADPH + H+ + Acetoacetyl-CoA  (mitochondria)
   Genes: CNAG_03134
   Note: homology;annotation

67. 2 Superoxide + 2 H+ <=> Hydrogen peroxide + Oxygen, EC 1.15.1.1
   2 Superoxide + 2 H+ → Oxygen + Hydrogen peroxide  (cytoplasm)
   Genes: CNAG_04388 or CNAG_01019

68. 2 Superoxide + 2 H+ <=> Hydrogen peroxide + Oxygen, EC 1.15.1.1
   2 Superoxide + 2 H+ → Oxygen + Hydrogen peroxide  (mitochondria)
   Genes: CNAG_04388 or CNAG_01019

69. acyl-ACP:sn-glycerol-3-phosphate 1-O-acyltransferase, EC 2.3.1.15
   sn-Glycerol 3-phosphate + H+ + Acyl-[acyl-carrier protein] → Acyl-carrier protein + 1-Acyl-sn-glycerol 3-phosphate  (endoplasmic reticulum)
   Genes: CNAG_04349 or CNAG_01711
   Note: homology;annotation

70. acyl-ACP:1-acyl-sn-glycerol-3-phosphate 2-O-acyltransferase, EC 2.3.1.51
   Acyl-[acyl-carrier protein] + 1-Acyl-sn-glycerol 3-phosphate → Phosphatidate + H+ + Acyl-carrier protein  (endoplasmic reticulum)
   Genes: CNAG_00365 or CNAG_05247
   Note: homology;annotation

71. 8-[(1R,2R)-3-oxo-2-{(Z)-pent-2-enyl}cyclopentyl]octanoate:NADP+ 4-oxidoreductase, EC 1.3.1.42
   NADP+ + 8-[(1R,2R)-3-Oxo-2-{(Z)-pent-2-enyl}cyclopentyl]octanoate ⇌ NADPH + H+ + (9R,13R)-12-Oxo-phytodienoic acid  (cytoplasm)
   Genes: CNAG_04313 or CNAG_05444

72. 2-iminobutanoate aminohydrolase, EC 3.5.99.10, 4.3.1.19
   H2O + 2-Iminobutanoate → Ammonia + 2-Oxobutanoate  (mitochondria)
   Genes: CNAG_04066
   Note: homology;merlin

73. (S)-2-Aceto-2-hydroxybutanoate pyruvate-lyase (carboxylating), EC 2.2.1.6
   2-Oxobutanoate + 2-(alpha-Hydroxyethyl)thiamine diphosphate ⇌ Thiamin diphosphate + (S)-2-Aceto-2-hydroxybutanoate  (mitochondria)
   Genes: CNAG_00268 or CNAG_06421
   Note: homology;annotation;merlin

74. 2-Acetolactate pyruvate-lyase (carboxylating), EC 2.2.1.6
   Pyruvate + 2-(alpha-Hydroxyethyl)thiamine diphosphate ⇌ Thiamin diphosphate + 2-Acetolactate  (mitochondria)
   Genes: CNAG_00268 or CNAG_06421
   Note: homology;annotation;merlin

75. (S)-2-Acetolactate pyruvate-lyase (carboxylating), EC 2.2.1.6
   Thiamin diphosphate + (S)-2-Acetolactate ⇌ Pyruvate + 2-(alpha-Hydroxyethyl)thiamine diphosphate  (mitochondria)
   Genes: CNAG_00268 or CNAG_06421
   Note: homology;annotation;merlin

76. pyruvate:[dihydrolipoyllysine-residue acetyltransferase]-lipoyllysine 2-oxidoreductase (decarboxylating, acceptor-acetylating), EC 1.2.4.1
   Pyruvate + H+ + Enzyme N6-(lipoyl)lysine → CO2 + [Dihydrolipoyllysine-residue acetyltransferase] S-acetyldihydrolipoyllysine  (mitochondria)
   Genes: CNAG_05059 or CNAG_07660
   Note: homology;annotation

77. L-cysteine-S-conjugate thiol-lyase (deaminating; 2-aminoprop-2-enoate-forming), EC 4.4.1.13
   L-Cysteine-S-conjugate + H2O ⇌ Thiol + Pyruvate + Ammonia  (mitochondria)
   Genes: CNAG_02686 or CNAG_00026

78. 2,3-Dihydroxy-3-methylbutanoate:NADP+ oxidoreductase (isomerizing), EC 1.1.1.86
   NADPH + H+ + 2-Acetolactate ⇌ NADP+ + 2,3-Dihydroxy-3-methylbutanoate  (mitochondria)
   Genes: CNAG_05725
   Note: homology;annotation

79. 2,3-Dihydroxy-3-methylbutanoate hydro-lyase, EC 4.2.1.9
   2,3-Dihydroxy-3-methylbutanoate ⇌ H2O + 3-Methyl-2-oxobutanoic acid  (mitochondria)
   Genes: CNAG_05497
   Note: homology;annotation

80. 3-methyl-2-oxobutanoate:[dihydrolipoyllysine-residue (2-methylpropanoyl)transferase] lipoyllysine 2-oxidoreductase (decarboxylating, acceptor-2-methylpropanoylating), EC 1.2.4.4
   H+ + Enzyme N6-(lipoyl)lysine + 3-Methyl-2-oxobutanoic acid ⇌ CO2 + [Dihydrolipoyllysine-residue (2-methylpropanoyl)transferase] S-(2-methylpropanoyl)dihydrolipoyllysine  (mitochondria)
   Genes: CNAG_00397 or CNAG_02284
   Note: homology;annotation

81. 2-iminopropanoate aminohydrolase, EC 3.5.99.10, 4.1.99.1, 4.1.99.2, 4.3.1.17
   H2O + 2-Iminopropanoate → Pyruvate + Ammonia  (mitochondria)
   Genes: CNAG_04066
   Note: homology;merlin

82. sucrose alpha-glucohydrolase, EC 3.2.1.20, 3.2.1.26, 3.2.1.48
   Sucrose + H2O → beta-D-Fructose + alpha-D-Glucose  (cytoplasm)
   Genes: CNAG_04033 or CNAG_06924 or CNAG_05913 or CNAG_05471 or CNAG_06260
   Note: homology;annotation

83. sucrose alpha-glucohydrolase, EC 3.2.1.20, 3.2.1.26, 3.2.1.48
   Sucrose + H2O → beta-D-Fructose + alpha-D-Glucose  (extracellular)
   Genes: CNAG_04033 or CNAG_06924 or CNAG_05913 or CNAG_05471 or CNAG_06260
   Note: homology;annotation

84. ATP:L-threonyl,bicarbonate adenylyltransferase, EC 2.7.7.87
   L-Threonine + HCO3- + ATP ⇌ L-Threonylcarbamoyladenylate + H2O + 2 H+ + Diphosphate  (mitochondria)
   Genes: CNAG_03953
   Note: homology;annotation

85. NADH:(quinone-acceptor) oxidoreductase, EC 1.6.5.2
   Vitamin K + NADH + H+ ⇌ Reduced Vitamin K + NAD+  (cytoplasm)
   Genes: CNAG_03948 or CNAG_03936
   Note: homology;annotation

86. N-(4-oxoglutaryl)-L-cysteinylglycine amidohydrolase, EC 3.5.1.128
   N-(4-Oxoglutaryl)-L-cysteinylglycine + H2O ⇌ Cys-Gly + 2-Oxoglutarate  (mitochondria)
   Genes: CNAG_03924
   Note: homology;annotation

87. 2-oxoglutarate:[dihydrolipoyllysine-residue succinyltransferase]-lipoyllysine 2-oxidoreductase (decarboxylating, acceptor-succinylating), EC 1.2.4.2
   2 H+ + Enzyme N6-(lipoyl)lysine + 2-Oxoglutarate → CO2 + [Dihydrolipoyllysine-residue succinyltransferase] S-succinyldihydrolipoyllysine  (mitochondria)
   Genes: CNAG_03674
   Note: homology;annotation

88. alpha-Linolenoyl-[glycerolipid],ferrocytochrome b5:oxygen oxidoreductase (6,7-cis-dehydrogenating), EC 1.14.19.47
   Oxygen + 2 H+ + 2 Ferrocytochrome b5 + alpha-Linolenoyl-[glycerolipid] ⇌ Stearidonoyl-[glycerolipid] + 2 H2O + 2 Ferricytochrome b5  (cytoplasm)
   Genes: CNAG_03870

89. linoleoyl-[glycerolipid],ferrocytochrome b5:oxygen oxidoreductase (6,7-cis-dehydrogenating), EC 1.14.19.47
   Oxygen + Linoleoyl-[glycerolipid] + 2 H+ + 2 Ferrocytochrome b5 ⇌ 2 H2O + gamma-Linolenoyl-[glycerolipid] + 2 Ferricytochrome b5  (cytoplasm)
   Genes: CNAG_03870

90. 4,4-dimethyl-5alpha-cholest-7-en-3beta-ol,ferrocytochrome-b5:oxygen oxidoreductase (hydroxylating), EC 1.14.18.9
   3 Oxygen + 5 H+ + 6 Ferrocytochrome b5 + 4,4-Dimethyl-5alpha-cholest-7-en-3beta-ol ⇌ 4 H2O + 6 Ferricytochrome b5 + 3beta-Hydroxy-4beta-methyl-5alpha-cholest-7-ene-4alpha-carboxylate  (cytoplasm)
   Genes: CNAG_01737
   Note: homology;annotation

91. palmitoleoyl-CoA,ferrocytochrome b5:oxygen oxidoreductase (12,13 cis-dehydrogenating), EC 1.14.19.6
   Palmitoleoyl-CoA + Oxygen + 2 H+ + 2 Ferrocytochrome b5 ⇌ 2 H2O + 2 Ferricytochrome b5 + (9Z,12Z)-Hexadeca-9,12-dienoyl-CoA  (cytoplasm)
   Genes: CNAG_01150
   Note: homology;annotation

92. ATP:L-selenomethione S-adenosyltransferase, EC 2.5.1.6
   L-Selenomethionine + H2O + ATP → Se-Adenosylselenomethionine + Orthophosphate + H+ + Diphosphate  (cytoplasm)
   Genes: CNAG_03725 or CNAG_00418
   Note: homology;annotation

93. UDP-N-acetyl-alpha-D-glucosamine + N-Acetyl-D-glucosaminyldiphosphodolichol <=> UDP + N,N'-Diacetylchitobiosyldiphosphodolichol, EC 2.4.1.141
   UDP-N-acetyl-alpha-D-glucosamine + N-Acetyl-D-glucosaminyldiphosphodolichol + H+ → UDP + N,N'-Diacetylchitobiosyldiphosphodolichol  (cytoplasm)
   Genes: CNAG_03686 or CNAG_04065
   Note: homology;annotation;merlin

94. UDP-N-acetyl-alpha-D-glucosamine + N-Acetyl-D-glucosaminyldiphosphodolichol <=> UDP + N,N'-Diacetylchitobiosyldiphosphodolichol, EC 2.4.1.141
   UDP-N-acetyl-alpha-D-glucosamine + N-Acetyl-D-glucosaminyldiphosphodolichol + H+ → UDP + N,N'-Diacetylchitobiosyldiphosphodolichol  (endoplasmic reticulum)
   Genes: CNAG_03686 or CNAG_04065
   Note: homology;annotation;merlin

95. 2-Oxoadipate:lipoamde 2-oxidoreductase(decarboxylating and acceptor-succinylating), EC 1.2.4.2
   2 H+ + Enzyme N6-(lipoyl)lysine + 2-Oxoadipate ⇌ CO2 + [Dihydrolipoyllysine-residue succinyltransferase] S-glutaryldihydrolipoyllysine  (mitochondria)
   Genes: CNAG_03674

96. rxn07585, EC 6.3.1.20
   Lipoyl-AMP + [Lipoyl-carrier protein]-L-lysine → Protein N6-(lipoyl)lysine + H+ + AMP  (mitochondria)
   Genes: CNAG_03660
   Note: homology;annotation

97. Protein N6,N6-dimethyl-L-lysine + 2-Oxoglutarate + Oxygen <=> Protein N6-methyl-L-lysine + Succinate + Formaldehyde + CO2, EC 1.14.11.27, 1.14.11.65, 1.14.11.66, 1.14.11.67, 1.14.11.68, 1.14.11.69
   Protein N6,N6-dimethyl-L-lysine + Oxygen + 2-Oxoglutarate → Succinate + Protein N6-methyl-L-lysine + Formaldehyde + CO2  (nucleus)
   Genes: CNAG_03533

98. Protein N6-methyl-L-lysine + 2-Oxoglutarate + Oxygen <=> Protein lysine + Succinate + Formaldehyde + CO2, EC 1.14.11.27, 1.14.11.65, 1.14.11.67
   Protein N6-methyl-L-lysine + Oxygen + 2-Oxoglutarate → Succinate + Protein lysine + Formaldehyde + CO2  (nucleus)
   Genes: CNAG_03533

99. protein-N6,N6-dimethyl-L-lysine,2-oxoglutarate:oxygen oxidoreductase, EC 1.14.11.27, 1.14.11.65
   Protein N6,N6-dimethyl-L-lysine + 2 Oxygen + 2 2-Oxoglutarate → 2 Succinate + Protein lysine + 2 Formaldehyde + 2 CO2  (nucleus)
   Genes: CNAG_03533
   Note: homology;annotation;merlin

100. 3-octaprenyl-4-hydroxybenzoate carboxy-lyase, EC 4.1.1.98
   H+ + 3-Octaprenyl-4-hydroxybenzoate → CO2 + 2-Octaprenylphenol  (cytoplasm)
   Genes: CNAG_03518
   Note: homology;annotation

101. NADH phosphohydrolase, EC 3.6.1.22
   NADH + H2O → NMNH + 2 H+ + AMP  (peroxisome)
   Genes: CNAG_03396
   Note: homology;annotation

102. glutaryl-CoA:electron-transfer flavoprotein 2,3-oxidoreductase, EC 1.3.8.6
   Glutaryl-CoA + Electron-transferring flavoprotein ⇌ Reduced electron-transferring flavoprotein + Glutaconyl-1-CoA  (mitochondria)
   Genes: CNAG_03275
   Note: homology;annotation

103. D-glucose-6-phosphate:NADP+ 1-oxidoreductase, EC 1.1.1.49, 1.1.1.363
   NADP+ + D-Glucose 6-phosphate → NADPH + H+ + D-Glucono-1,5-lactone 6-phosphate  (cytoplasm)
   Genes: CNAG_03245
   Note: homology;annotation